Regulon: Cagra.12686s0005 targets
Species: Capsella grandiflora
Database: PlantRegMap
Method: promoter scan with the factor's binding motif, no further support

Genes with the motif in their promoter (317):
Cagra.0003s0004, Cagra.0043s0026, Cagra.0068s0016, Cagra.0084s0022, Cagra.0084s0053, Cagra.0086s0014, Cagra.0090s0012, Cagra.0094s0001, Cagra.0104s0012, Cagra.0104s0022, Cagra.0133s0095, Cagra.0139s0005, Cagra.0147s0050, Cagra.0147s0053, Cagra.0154s0019, Cagra.0154s0021, Cagra.0157s0001, Cagra.0202s0040, Cagra.0216s0021, Cagra.0228s0022, Cagra.0248s0044, Cagra.0248s0055, Cagra.0248s0056, Cagra.0248s0087, Cagra.0248s0132,
Cagra.0248s0133, Cagra.0248s0135, Cagra.0301s0069, Cagra.0389s0014, Cagra.0407s0006, Cagra.0407s0007, Cagra.0417s0019, Cagra.0434s0010, Cagra.0448s0030, Cagra.0456s0010, Cagra.0463s0008, Cagra.0495s0077, Cagra.0531s0001, Cagra.0535s0008, Cagra.0542s0004, Cagra.0568s0035, Cagra.0568s0113, Cagra.0570s0028, Cagra.0578s0009, Cagra.0605s0063, Cagra.0609s0002, Cagra.0612s0026, Cagra.0612s0108, Cagra.0618s0005, Cagra.0622s0003,
Cagra.0629s0003, Cagra.0629s0025, Cagra.0645s0010, Cagra.0664s0004, Cagra.0664s0016, Cagra.0664s0017, Cagra.0664s0059, Cagra.0686s0020, Cagra.0686s0058, Cagra.0690s0029, Cagra.0690s0044, Cagra.0691s0006, Cagra.0691s0007, Cagra.0716s0009, Cagra.0751s0027, Cagra.0779s0015, Cagra.0792s0005, Cagra.0792s0006, Cagra.0796s0015, Cagra.0799s0067, Cagra.0824s0043, Cagra.0824s0111, Cagra.0834s0038, Cagra.0834s0039, Cagra.0844s0013,
Cagra.0860s0004, Cagra.0860s0016, Cagra.0888s0009, Cagra.0894s0013, Cagra.0897s0030, Cagra.0906s0022, Cagra.0925s0068, Cagra.0926s0057, Cagra.0926s0071, Cagra.0926s0116, Cagra.0990s0001, Cagra.0993s0001, Cagra.0993s0018, Cagra.0998s0019, Cagra.0998s0022, Cagra.10066s0001, Cagra.1013s0040, Cagra.10290s0005, Cagra.1036s0023, Cagra.1062s0002, Cagra.1062s0013, Cagra.1080s0001, Cagra.1080s0016, Cagra.1085s0064, Cagra.1085s0084,
Cagra.11026s0002, Cagra.1111s0021, Cagra.11220s0006, Cagra.11315s0007, Cagra.11446s0001, Cagra.1189s0034, Cagra.1209s0006, Cagra.1226s0092, Cagra.1249s0005, Cagra.1262s0033, Cagra.1264s0014, Cagra.12801s0001, Cagra.13063s0001, Cagra.13170s0008, Cagra.1365s0055, Cagra.1365s0105, Cagra.1383s0002, Cagra.14002s0008, Cagra.1401s0001, Cagra.1443s0004, Cagra.1443s0011, Cagra.1472s0012, Cagra.14795s0001, Cagra.1504s0065, Cagra.15322s0004,
Cagra.1535s0008, Cagra.1562s0031, Cagra.1562s0036, Cagra.1595s0015, Cagra.15990s0001, Cagra.16178s0002, Cagra.1629s0073, Cagra.1629s0085, Cagra.1629s0089, Cagra.1632s0031, Cagra.1637s0012, Cagra.1642s0052, Cagra.1655s0042, Cagra.1671s0017, Cagra.1671s0100, Cagra.1671s0114, Cagra.1671s0190, Cagra.1671s0191, Cagra.1671s0200, Cagra.1671s0205, Cagra.1671s0224, Cagra.1671s0225, Cagra.1671s0313, Cagra.1671s0366, Cagra.1671s0375,
Cagra.1674s0003, Cagra.16943s0004, Cagra.1696s0020, Cagra.1725s0108, Cagra.17591s0001, Cagra.17706s0001, Cagra.1777s0022, Cagra.1787s0003, Cagra.1787s0006, Cagra.1850s0036, Cagra.1873s0012, Cagra.1884s0010, Cagra.19052s0001, Cagra.19062s0003, Cagra.1917s0020, Cagra.1945s0007, Cagra.1945s0013, Cagra.1952s0002, Cagra.1952s0022, Cagra.1968s0009, Cagra.1968s0042, Cagra.19733s0003, Cagra.1981s0022, Cagra.2007s0012, Cagra.20132s0007,
Cagra.2026s0014, Cagra.20712s0001, Cagra.2097s0024, Cagra.2098s0038, Cagra.2104s0026, Cagra.2129s0006, Cagra.21329s0001, Cagra.2179s0051, Cagra.2230s0005, Cagra.2235s0028, Cagra.2235s0029, Cagra.2236s0036, Cagra.2238s0011, Cagra.2252s0011, Cagra.22543s0001, Cagra.22666s0002, Cagra.2310s0019, Cagra.2310s0020, Cagra.2356s0001, Cagra.2374s0032, Cagra.2381s0009, Cagra.2381s0010, Cagra.2438s0046, Cagra.2440s0001, Cagra.2460s0025,
Cagra.2471s0033, Cagra.2471s0037, Cagra.2515s0045, Cagra.2520s0001, Cagra.2552s0007, Cagra.2623s0004, Cagra.26283s0004, Cagra.2636s0003, Cagra.2662s0007, Cagra.26706s0001, Cagra.27134s0001, Cagra.27443s0001, Cagra.27717s0001, Cagra.2826s0007, Cagra.2848s0008, Cagra.2848s0057, Cagra.2864s0008, Cagra.3126s0002, Cagra.3132s0028, Cagra.3134s0016, Cagra.3138s0005, Cagra.3138s0006, Cagra.3138s0009, Cagra.3145s0005, Cagra.3181s0013,
Cagra.3264s0003, Cagra.3325s0010, Cagra.3346s0003, Cagra.3348s0004, Cagra.3392s0001, Cagra.3402s0002, Cagra.3432s0002, Cagra.3501s0105, Cagra.3517s0008, Cagra.3527s0011, Cagra.3528s0011, Cagra.3628s0007, Cagra.3696s0001, Cagra.3704s0004, Cagra.3807s0025, Cagra.3823s0009, Cagra.3849s0001, Cagra.3954s0017, Cagra.3954s0028, Cagra.4003s0016, Cagra.4006s0006, Cagra.4031s0050, Cagra.4084s0002, Cagra.4091s0021, Cagra.4205s0011,
Cagra.4268s0002, Cagra.4273s0004, Cagra.4318s0001, Cagra.4395s0023, Cagra.4395s0030, Cagra.4395s0099, Cagra.4399s0008, Cagra.4440s0004, Cagra.4441s0003, Cagra.4444s0001, Cagra.4546s0001, Cagra.4701s0010, Cagra.4701s0011, Cagra.4714s0005, Cagra.4878s0005, Cagra.4909s0037, Cagra.4936s0001, Cagra.4960s0002, Cagra.4960s0004, Cagra.5058s0004, Cagra.5070s0002, Cagra.5164s0001, Cagra.5172s0004, Cagra.5249s0003, Cagra.5249s0004,
Cagra.5414s0005, Cagra.5497s0025, Cagra.5557s0006, Cagra.5641s0038, Cagra.5742s0020, Cagra.5862s0004, Cagra.5950s0004, Cagra.6152s0006, Cagra.6186s0001, Cagra.6207s0003, Cagra.6254s0029, Cagra.6254s0047, Cagra.6296s0011, Cagra.6304s0001, Cagra.6304s0002, Cagra.6321s0005, Cagra.6571s0004, Cagra.6622s0009, Cagra.6767s0002, Cagra.6942s0008, Cagra.6942s0048, Cagra.7053s0002, Cagra.7127s0003, Cagra.7250s0009, Cagra.7309s0001,
Cagra.7309s0006, Cagra.7352s0013, Cagra.7354s0011, Cagra.7354s0012, Cagra.7865s0010, Cagra.7999s0005, Cagra.8024s0004, Cagra.8472s0005, Cagra.8807s0005, Cagra.8940s0001, Cagra.9162s0003, Cagra.9501s0004, Cagra.9553s0009, Cagra.9571s0003, Cagra.9701s0003, Cagra.9785s0006, Cagra.9801s0015
